Methylglyoxal degradation in Ewingella americana ATCC 33852

Class: Secondary metabolite metabolism. Proteins placed by automatic annotation (unreviewed entries).

Sub-pathway: (R)-lactate from methylglyoxal
Step 1 of 2: lactoylglutathione lyase (EC 4.4.1.5). Genes: gloA (GEAM_2030, A0A085GAG5)
  (R)-S-lactoylglutathione = methylglyoxal + glutathione [RHEA:19069]
Step 2 of 2: hydroxyacylglutathione hydrolase (EC 3.1.2.6). Genes: gloB (GEAM_0497, A0A085GMW3)
  an S-(2-hydroxyacyl)glutathione + H2O = a 2-hydroxy carboxylate + glutathione + H(+) [RHEA:21864]
